# Glycosaminoglycan degradation - Macrobrachium nipponense (oriental river prawn)
KEGG pathway mnz00531
Organism: Macrobrachium nipponense (oriental river prawn) (Eukaryotes > Animals > other Arthropods > Crustaceans)
Genes are placed on KEGG's reference pathway by orthology. The organism may not use every step.
Class: Metabolism > Glycan biosynthesis and metabolism

## Heparan sulfate degradation (module M00078, complete in this genome)
Step 1: Heparan sulfate <=> (GlcA)2 (GlcN)1 (GlcNAc)1 (LIdoA)1 (S)4. Heparan sulfate + H2O <=> Heparan sulfate + G13034 (R07811, EC 3.2.1.166). Catalysed by heparanase: 135219502, 135220090.
Step 2: (GlcA)2 (GlcN)1 (GlcNAc)1 (LIdoA)1 (S)4 => (GlcA)2 (GlcN)1 (GlcNAc)1 (LIdoA)1 (S)3. G13034 + H2O <=> G13035 + Sulfate (R07812, EC 3.1.6.13). Catalysed by iduronate 2-sulfatase: Ids (135200760).
Step 3: (GlcA)2 (GlcN)1 (GlcNAc)1 (LIdoA)1 (S)3 => (GlcA)2 (GlcN)1 (GlcNAc)1 (S)3. G13035 + H2O <=> G13036 + L-Iduronic acid (R07813, EC 3.2.1.76). Catalysed by L-iduronidase: 135224641.
Step 4: (GlcA)2 (GlcN)1 (GlcNAc)1 (S)3 => (GlcA)2 (GlcN)1 (GlcNAc)1 (S)2. G13036 + H2O <=> G13037 + Sulfate (R07814, EC 3.10.1.1). Catalysed by N-sulfoglucosamine sulfohydrolase: Sgsh (135199270).
Step 5: (GlcA)2 (GlcN)1 (GlcNAc)1 (S)2 => (GlcA)2 (GlcNAc)2 (S)2. Acetyl-CoA + G13037 <=> CoA + G13038 (R07815, EC 2.3.1.78). Catalysed by heparan-alpha-glucosaminide N-acetyltransferase: Hgsnat (135214913), 135215180.
Step 6: (GlcA)2 (GlcNAc)2 (S)2 => (GlcA)2 (GlcNAc)1 (S)2. G13038 + H2O <=> G13039 + N-Acetyl-D-glucosamine (R07816, EC 3.2.1.50). Catalysed by alpha-N-acetylglucosaminidase: 135217328, Naglu (135206310).
Step 7: (GlcA)2 (GlcNAc)1 (S)2 => (GlcA)2 (GlcNAc)1 (S)1. Reaction R07817. No gene is listed for this step.
Step 8: (GlcA)2 (GlcNAc)1 (S)1 => (GlcA)1 (GlcNAc)1 (S)1. G13040 + H2O <=> G09660 + D-Glucuronate (R07818, EC 3.2.1.31). Catalysed by beta-glucuronidase: 135213624, 135203770.
Step 9: (GlcA)1 (GlcNAc)1 (S)1 => (GlcA)1 (GlcNAc)1. G09660 + H2O <=> G02632 + Sulfate (R07819, EC 3.1.6.14). Catalysed by N-acetylglucosamine-6-sulfatase: 135197825.

## Keratan sulfate degradation (module M00079, complete in this genome)
Step 1: Keratan sulfate => (Gal)2 (GlcNAc)2 (S)3. Reaction R07805. No gene is listed for this step.
Step 2: (Gal)2 (GlcNAc)2 (S)3 => (Gal)2 (GlcNAc)2 (S)2. G01945 + H2O <=> G01977 + Sulfate (R07806, EC 3.1.6.4). Catalysed by N-acetylgalactosamine-6-sulfatase: 135214409.
Step 3: (Gal)2 (GlcNAc)2 (S)2 => (Gal)1 (GlcNAc)2 (S)2. G01977 + H2O <=> G13073 + D-Galactose (R07807, EC 3.2.1.23). Catalysed by beta-galactosidase: 135213631, 135219328, 135205342.
Step 4: (Gal)1 (GlcNAc)2 (S)2 => (Gal)1 (GlcNAc)2 (S)1. G13073 + H2O <=> G13074 + Sulfate (R07808, EC 3.1.6.14). Catalysed by N-acetylglucosamine-6-sulfatase: 135197825.
Step 5: (Gal)1 (GlcNAc)2 (S)1 => (Gal)1 (GlcNAc)1 (S)1. G13074 + H2O <=> G01391 + N-Acetyl-D-glucosamine (R07809, EC 3.2.1.52). Catalysed by hexosaminidase: 135213563, 135213649, 135205607, 135220831, 135222038, 135222039, 135208035, 135208038, 135210206, 135212715, 135212716.
Alternative to steps 4-5: (Gal)1 (GlcNAc)2 (S)2 => (Gal)1 (GlcNAc)1 (S)1. G13073 + H2O <=> G01391 + N-Acetyl-D-glucosamine 6-sulfate (R07810, EC 3.2.1.52). Catalysed by hexosaminidase: 135213563, 135213649, 135205607, 135220831, 135222038, 135222039, 135208035, 135208038, 135210206, 135212715, 135212716.

## Dermatan sulfate degradation (module M00076, complete in this genome)
Step 1: Dermatan sulfate => (GalNAc)2 (GlcA)1 (LIdoA)1 (S)3. Reaction R07820. No gene is listed for this step.
Step 2: (GalNAc)2 (GlcA)1 (LIdoA)1 (S)3 => (GalNAc)2 (GlcA)1 (LIdoA)1 (S)2. G13041 + H2O <=> G13042 + Sulfate (R07821, EC 3.1.6.13). Catalysed by iduronate 2-sulfatase: Ids.
Step 3: (GalNAc)2 (GlcA)1 (LIdoA)1 (S)2 => (GalNAc)2 (GlcA)1 (S)2. G13042 + H2O <=> G12336 + L-Iduronic acid (R07822, EC 3.2.1.76). Catalysed by L-iduronidase: 135224641.
Step 4: (GalNAc)2 (GlcA)1 (S)2 => (GalNAc)2 (GlcA)1 (S)1. G12336 + H2O <=> G13043 + Sulfate (R07823, EC 3.1.6.12). Catalysed by arylsulfatase B: 135198658, 135218549, 135220698, 135210195, 135210196, 135210197, 135210385, 135210535, 135227089, 135227090.
Step 5: (GalNAc)2 (GlcA)1 (S)1 => DWA-2. G13043 + H2O <=> DWA-2 + N-Acetylgalactosamine (R07824, EC 3.2.1.35). Catalysed by hyaluronoglucosaminidase: 135216298, 135216754, 135226437.

## Further reactions
(GalNAc)2 (GlcA)1 (S)2 => DWA-2. G12336 + H2O <=> DWA-2 + N-Acetylgalactosamine 4-sulfate (R07825, EC 3.2.1.35). Catalysed by hyaluronoglucosaminidase: 135216298, 135216754, 135226437.
Hyaluronic acid => (GlcA)2 (GlcNAc)2. Hyaluronic acid + H2O <=> Hyaluronic acid + G00526 (R10905, EC 3.2.1.35). Catalysed by hyaluronoglucosaminidase: 135216298, 135216754, 135226437.
(GlcA)2 (GlcNAc)2 => (GlcA)1 (GlcNAc)2. G00526 + H2O <=> G00711 + D-Glucuronate (R10830, EC 3.2.1.31). Catalysed by beta-glucuronidase: 135213624, 135203770.

## Modules complete in this genome
Dermatan sulfate degradation (M00076)
Chondroitin sulfate degradation (M00077)
Heparan sulfate degradation (M00078)
Keratan sulfate degradation (M00079)
